One subsystem of EMBL GEMs Thermomonospora chromogena DSM 43794, a genome-scale metabolic model of Thermomonospora chromogena DSM 43794: 8 reactions and 14 genes.
The model file names no subsystems; reactions are grouped by the subsystem or pathway that their identifiers have in BiGG, VMH, KEGG or MetaCyc, so a group may be only a fragment of its pathway.

reaction | equation | compartment | EC | gene rule | PMID
Oxoglutarate dehydrogenase (dihydrolipoamide S-succinyltransferase) | Coenzyme A + S Succinyldihydrolipoamide → Succinyl-CoA + Dihydrolipoamide | cytosol | 2.3.1.61 | WP_093259872.1 | -
Succinyl-CoA synthetase (ADP-forming) | ATP + Coenzyme A + Succinate ⇌ ADP + Phosphate + Succinyl-CoA | cytosol | 6.2.1.5 | WP_093259404.1 and WP_093263910.1 | -
Fumarase | Fumarate + H2O ⇌ L-Malate | cytosol | 4.2.1.2 | WP_093257805.1 or WP_093257812.1 | -
Malate dehydrogenase | L-Malate + Nicotinamide adenine dinucleotide ⇌ H+ + Nicotinamide adenine dinucleotide - reduced + Oxaloacetate | cytosol | 1.1.1.37 | WP_093259110.1 or WP_093261426.1 | -
Citrate synthase | Acetyl-CoA + H2O + Oxaloacetate → Citrate + Coenzyme A + H+ | cytosol | 2.3.3.3 | WP_093258982.1 or WP_093259106.1 or WP_093261517.1 | -
Aconitase | Citrate ⇌ Isocitrate | cytosol | 4.2.1.3 | WP_093262369.1 | -
Isocitrate dehydrogenase (NADP) | Isocitrate + Nicotinamide adenine dinucleotide phosphate ⇌ 2-Oxoglutarate + CO2 + Nicotinamide adenine dinucleotide phosphate - reduced | cytosol | 1.1.1.42 | WP_093259108.1 | -
2 oxoglutarate decarboxylase | 2-Oxoglutarate + H+ → CO2 + Succinic semialdehyde | cytosol | 4.1.1.71 | WP_093257492.1 or WP_093260815.1 | -

Subsystem: Citric Acid Cycle